MapMan bin: Enzyme classification > EC_2 transferases > EC_2.5 transferase transferring alkyl or aryl group, other than methyl group
Species: Zea mays
Database: MapMan bin assignment (PLAZA 5.0)
Identifier: 50.2.5
Parent bin: Enzyme classification > EC_2 transferases

Genes assigned to this bin (19):
- LOC100174970 (isopentenyl transferase)
- LOC109942192 (putative inactive cysteine synthase 2)
- Zm00001eb284030
- LOC100191875 (Solanesyl diphosphate synthase 2 chloroplastic)
- Zm00001eb299390
- Zm00001eb157510
- Zm00001eb026910
- LOC100274372 (Chlorophyll synthase chloroplastic)
- LOC100502310 (cysteine synthase)
- LOC100216991 (uncharacterized LOC100216991)
- LOC103637516 (phospho-2-dehydro-3-deoxyheptonate aldolase 2, chloroplastic-like)
- Zm00001eb376970
- LOC103651084 (cysteine synthase-like)
- Zm00001eb309680
- LOC103646469 (cysteine synthase)
- LOC100158231 (isopentenyl transferase IPT1)
- Zm00001eb376900
- LOC100282933 (spermidine synthase 1)
- LOC100216722 (beta-cyanoalanine synthase)
